Cofactor biosyntheses

Organism: Daucus carota
Source: Plant Reactome R-DCA-2867929

Inferred computationally, by protein orthology, from the curated rice pathway; names of forms and residue numbers follow that pathway's proteins.

Part of: Metabolism and regulation
Sub-pathways:
- Ascorbate biosynthesis
- Biotin biosynthesis II
- Chlorophyll a biosynthesis I
- Chlorophyll a biosynthesis II
- Chlorophyll cycle
- Flavin biosynthesis
- Folate polyglutamylation I
- Folate polyglutamylation II
- Gamma-glutamyl cycle
- Glutathione biosynthesis
- Glutathione redox reactions I
- Glutathione redox reactions II
- Methylerythritol phosphate pathway
- NAD biosynthesis I (from aspartate)
- Pantothenate and coenzyme A biosynthesis III
- Pantothenate biosynthesis I
- Pantothenate biosynthesis II
- Pantothenate biosynthesis III
- Phylloquinone biosynthesis
- Pyridoxal 5'-phosphate biosynthesis
- Pyridoxal 5'-phosphate salvage pathway
- Pyridoxamine anabolism
- Tetrahydrofolate biosynthesis I
- Tetrahydrofolate biosynthesis II
- Tetrapyrrole biosynthesis I
- Thiamine biosynthesis
- Vitamin E biosynthesis

Members (sub-pathways included) (104): DCAR_008403, DCAR_009071, DCAR_009317, DCAR_012460, DCAR_012873, DCAR_017188, DCAR_023608, DCAR_024372, DCAR_027490, DCAR_028999, LOC108192279, LOC108192833, LOC108193031, LOC108193047, LOC108193421, LOC108193598, LOC108193650, LOC108193672, LOC108193760, LOC108195378, LOC108195871, LOC108195887, LOC108195893, LOC108195908, LOC108195945, LOC108196088, LOC108196171, LOC108196333, LOC108196592, LOC108196627, LOC108196664, LOC108196767, LOC108196910, LOC108197073, LOC108197689, LOC108197955, LOC108198647, LOC108199899, LOC108200025, LOC108200542, LOC108202351, LOC108202637, LOC108202654, LOC108203011, LOC108203149, LOC108204478, LOC108204707, LOC108204726, LOC108204768, LOC108204936, LOC108205025, LOC108205055, LOC108205186, LOC108205355, LOC108205606, LOC108205689, LOC108205712, LOC108205767, LOC108206051, LOC108206067, LOC108206329, LOC108206732, LOC108208740, LOC108209154, LOC108209472, LOC108209658, LOC108210007, LOC108210045, LOC108210067, LOC108210075, LOC108210807, LOC108210858, LOC108212525, LOC108214287, LOC108214586, LOC108214821, LOC108215264, LOC108215742, LOC108216076, LOC108217565, LOC108218840, LOC108218993, LOC108219287, LOC108219883, LOC108220262, LOC108223469, LOC108223783, LOC108224051, LOC108224701, LOC108224817, LOC108224835, LOC108225074, LOC108225503, LOC108225906, LOC108226441, LOC108227144, LOC108227561, LOC108227782, LOC108227785, LOC108227887, LOC108228008, LOC108228023, LOC108228040, LOC108228046